Pathway: Histidine metabolism - Nitratireductor mangrovi
KEGG pathway niy00340
Organism: Nitratireductor mangrovi (Prokaryotes > Bacteria > Alphaproteobacteria > Nitratireductor)
Genes are placed on KEGG's reference pathway by orthology. The organism may not use every step.
Class: Metabolism > Amino acid metabolism

[Histidine biosynthesis, PRPP => histidine (module M00026, complete in this genome)]
Step 1: 5-Phospho-alpha-D-ribose 1-diphosphate <=> 1-(5-Phospho-D-ribosyl)-ATP. 1-(5-Phospho-D-ribosyl)-ATP + Diphosphate <=> ATP + 5-Phospho-alpha-D-ribose 1-diphosphate (R01071, EC 2.4.2.17). Catalysed by ATP phosphoribosyltransferase: FQ775_17865; ATP phosphoribosyltransferase regulatory subunit: FQ775_23990.
Step 2: 1-(5-Phospho-D-ribosyl)-ATP => Phosphoribosyl-AMP. 1-(5-Phospho-D-ribosyl)-ATP + H2O <=> Phosphoribosyl-AMP + Diphosphate (R04035, EC 3.6.1.31). Catalysed by phosphoribosyl-ATP pyrophosphohydrolase: FQ775_16595.
Step 3: Phosphoribosyl-AMP => 5-(5-Phospho-D-ribosylaminoformimino)-1-(5-phosphoribosyl)-imidazole-4-carboxamide. Phosphoribosyl-AMP + H2O <=> 5-(5-Phospho-D-ribosylaminoformimino)-1-(5-phosphoribosyl)-imidazole-4-carboxamide (R04037, EC 3.5.4.19). Catalysed by phosphoribosyl-AMP cyclohydrolase: hisI (FQ775_01710).
Step 4: 5-(5-Phospho-D-ribosylaminoformimino)-1-(5-phosphoribosyl)-imidazole-4-carboxamide <=> N-(5'-Phospho-D-1'-ribulosylformimino)-5-amino-1-(5''-phospho-D-ribosyl)-4-imidazolecarboxamide (R04640, EC 5.3.1.16). Catalysed by phosphoribosylformimino-5-aminoimidazole carboxamide ribotide isomerase: hisA (FQ775_16585).
Step 5: N-(5'-Phospho-D-1'-ribulosylformimino)-5-amino-1-(5''-phospho-D-ribosyl)-4-imidazolecarboxamide => D-erythro-1-(Imidazol-4-yl)glycerol 3-phosphate. N-(5'-Phospho-D-1'-ribulosylformimino)-5-amino-1-(5''-phospho-D-ribosyl)-4-imidazolecarboxamide + L-Glutamine <=> D-erythro-1-(Imidazol-4-yl)glycerol 3-phosphate + 1-(5'-Phosphoribosyl)-5-amino-4-imidazolecarboxamide + L-Glutamate (R04558, EC 4.3.2.10). Catalysed by imidazole glycerol-phosphate synthase subunit HisF: hisF (FQ775_07315), hisF (FQ775_16590); imidazole glycerol-phosphate synthase subunit HisH: hisH (FQ775_07320), hisH (FQ775_16580).
Step 6: D-erythro-1-(Imidazol-4-yl)glycerol 3-phosphate => 3-(Imidazol-4-yl)-2-oxopropyl phosphate. D-erythro-1-(Imidazol-4-yl)glycerol 3-phosphate <=> 3-(Imidazol-4-yl)-2-oxopropyl phosphate + H2O (R03457, EC 4.2.1.19). Catalysed by imidazoleglycerol-phosphate dehydratase: hisB (FQ775_16570).
Step 7: 3-(Imidazol-4-yl)-2-oxopropyl phosphate <=> L-Histidinol phosphate. L-Histidinol phosphate + 2-Oxoglutarate <=> 3-(Imidazol-4-yl)-2-oxopropyl phosphate + L-Glutamate (R03243, EC 2.6.1.9). Catalysed by histidinol-phosphate aminotransferase: FQ775_23000, FQ775_23095.
Step 8: L-Histidinol phosphate => L-Histidinol. L-Histidinol phosphate + H2O <=> L-Histidinol + Orthophosphate (R03013, EC 3.1.3.15). Catalysed by histidinol-phosphatase: hisN (FQ775_21770).
Step 9: L-Histidinol => L-Histidinal. L-Histidinol + NAD+ <=> L-Histidinal + NADH + H+ (R03012, EC 1.1.1.23). Catalysed by histidinol dehydrogenase: hisD (FQ775_22695).
Step 10: L-Histidinal => L-Histidine. L-Histidinal + H2O + NAD+ <=> L-Histidine + NADH + H+ (R01163, EC 1.1.1.23). Catalysed by histidinol dehydrogenase: hisD.

[Histidine degradation, histidine => N-formiminoglutamate => glutamate (module M00045, complete in this genome)]
Step 1: L-Histidine => Urocanate. L-Histidine <=> Urocanate + Ammonia (R01168, EC 4.3.1.3). Catalysed by histidine ammonia-lyase: hutH (FQ775_16750).
Step 2: Urocanate => 4-Imidazolone-5-propanoate. 4-Imidazolone-5-propanoate <=> Urocanate + H2O (R02914, EC 4.2.1.49). Catalysed by urocanate hydratase: FQ775_16760.
Step 3: 4-Imidazolone-5-propanoate => N-Formimino-L-glutamate. 4-Imidazolone-5-propanoate + H2O <=> N-Formimino-L-glutamate (R02288, EC 3.5.2.7). Catalysed by imidazolonepropionase: FQ775_16745.
Step 4: N-Formimino-L-glutamate => N-Formyl-L-glutamate. N-Formimino-L-glutamate + H2O <=> N-Formyl-L-glutamate + Ammonia (R02286, EC 3.5.3.13). Catalysed by formimidoylglutamate deiminase: FQ775_16740.
Step 5: N-Formyl-L-glutamate => L-Glutamate. N-Formyl-L-glutamate + H2O <=> Formate + L-Glutamate (R00525, EC 3.5.1.68). Catalysed by N-formylglutamate deformylase: hutG (FQ775_16755).

[Further reactions]
L-Glutamate + L-Cysteine => gamma-L-Glutamyl-L-cysteine. ATP + L-Glutamate + L-Cysteine <=> ADP + Orthophosphate + gamma-L-Glutamyl-L-cysteine (R00894, EC 6.3.2.2). Catalysed by glutamate---cysteine ligase: FQ775_19230.
Imidazole-4-acetaldehyde => Imidazole-4-acetate. Imidazole-4-acetaldehyde + NAD+ + H2O <=> Imidazole-4-acetate + NADH + H+ (R04065, EC 1.2.1.3). Catalysed by aldehyde dehydrogenase (NAD+): FQ775_07030, FQ775_09690, FQ775_10460, FQ775_15400.
N-Methylhistamine => Methylimidazole acetaldehyde. N-Methylhistamine + H2O + Oxygen <=> Methylimidazole acetaldehyde + Ammonia + Hydrogen peroxide (R04674, EC 1.4.3.4). Catalysed by monoamine oxidase: FQ775_16275.

[Compounds on the reference map, across all species]
L-Glutamate; 2-Oxoglutarate; L-Aspartate; 5-Phospho-alpha-D-ribose 1-diphosphate; L-Histidine; Carnosine; Histamine; N-Formimino-L-glutamate; Urocanate; L-Histidinol; N-Formyl-L-aspartate; N-Formyl-L-glutamate; L-Histidinol phosphate; N(pi)-Methyl-L-histidine; beta-Alanyl-N(pi)-methyl-L-histidine; 3-(Imidazol-4-yl)-2-oxopropyl phosphate; L-Histidinal; 1-(5-Phospho-D-ribosyl)-ATP; Phosphoribosyl-AMP; Imidazole-4-acetate; Imidazol-5-yl-pyruvate; N-Formimino-L-aspartate; 4-Imidazolone-5-propanoate; 1-(5-Phosphoribosyl)imidazole-4-acetate; D-erythro-1-(Imidazol-4-yl)glycerol 3-phosphate; 1-(5'-Phosphoribosyl)-5-amino-4-imidazolecarboxamide; 5-(5-Phospho-D-ribosylaminoformimino)-1-(5-phosphoribosyl)-imidazole-4-carboxamide; N-(5'-Phospho-D-1'-ribulosylformimino)-5-amino-1-(5''-phospho-D-ribosyl)-4-imidazolecarboxamide; N-Methylhistamine; Imidazole-4-acetaldehyde; (1-Ribosylimidazole)-4-acetate; 4-Imidazolone-5-acetate; 4-(beta-Acetylaminoethyl)imidazole; Hydantoin-5-propionate; Imidazole lactate; Ergothioneine; Thiourocanic acid; 4-Oxoglutaramate; Hercynine; Methylimidazole acetaldehyde; Methylimidazoleacetic acid; N-Carbamyl-L-glutamate; Isoglutamine; Formylisoglutamine; Dihydrourocanate; S-(Hercyn-2-yl)-L-cysteine S-oxide; gamma-L-Glutamyl-S-(hercyn-2-yl)-L-cysteine S-oxide

[Modules complete in this genome]
Histidine biosynthesis, PRPP => histidine (M00026)
Histidine degradation, histidine => N-formiminoglutamate => glutamate (M00045)

[Related pathways]
Pentose phosphate pathway; Purine metabolism; Alanine, aspartate and glutamate metabolism
